Organism: Amycolatopsis antarctica. Proteins placed by automatic annotation (unreviewed entries).

Other members. Genes: CFN78_15620 (A0A263D234), pgsA (CFN78_04630, A0A263D8X6)

Pathway: phospholipid metabolism (lipid metabolism) in Amycolatopsis antarctica.
